A KEGG organism pathway
Organism: Kitasatospora aureofaciens (Prokaryotes > Bacteria > Actinomycetota > Kitasatospora)
Genes are placed on KEGG's reference pathway by orthology. The organism may not use every step.

[Genes]
- B6264_21690: protein translocase subunit SecD [K03072]
- B6264_21695: protein translocase subunit SecF [K03074]
- B6264_14100: preprotein translocase subunit SecE [K03073]
- B6264_04520: preprotein translocase subunit SecG [K03075]
- B6264_14445: preprotein translocase subunit SecY [K03076]
- B6264_21685: preprotein translocase subunit YajC [K03210]
- B6264_11480: membrane protein insertase YidC [K03217]
- B6264_16135: hypothetical protein [K03217]
- B6264_15560: preprotein translocase subunit SecA [K03070; EC 7.4.2.8]
- B6264_06160: signal recognition particle-docking protein FtsY [K03110]
- B6264_06130: signal recognition particle protein [K03106; EC 3.6.5.4]
- B6264_21110: hypothetical protein [K03116]
- B6264_13020: twin-arginine translocase TatA/TatE family subunit [K03116]
- B6264_07820: Sec-independent protein translocase TatB [K03117]
- B6264_21115: twin-arginine translocase subunit TatC [K03118]

This pathway is Bacterial secretion system - Kitasatospora aureofaciens.
KEGG pathway kau03070
Class: Environmental Information Processing > Membrane transport
